Organism: Digitaria exilis
Source: MapMan bin assignment (PLAZA 5.0)

Genes assigned to this bin (2):
- Dexi4A01G0018570
- Dexi4B01G0018190

MapMan bin: Vesicle trafficking > post-Golgi trafficking > vesicle tethering > RAB5-RAB7-dependent pathway > RAB5 canonical effector (EREX)
Identifier: 22.3.4.5.3
Parent bin: Vesicle trafficking > post-Golgi trafficking > vesicle tethering > RAB5-RAB7-dependent pathway
